EMBL GEMs Devosia riboflavina IFO13584: Exchange and demand reactions
Organism: Devosia riboflavina IFO13584
163 reactions.

Boundary reactions, extracellular space, both ways: (R)-Propane-1,2-diol; D-Glucose; H2O; 2',3'-Cyclic AMP; 2',3'-Cyclic CMP; 2',3'-Cyclic GMP; 2',3'-Cyclic UMP; 2-Dehydro-D-gluconate; H+; 2-Phosphoglycolate; L-Leucine; 3'-AMP; 3'-cmp; 3'-GMP; L-alanine-D-glutamate-meso-2,6-diaminoheptanedioate; 3'-UMP; 4-Hydroxybenzaldehyde; Chloride; L-Arabinose; L Arabinitol; Acetaldehyde; Acetate; Choline; N-Acetylneuraminate; Phosphate; Adenosine; Ammonium; L-Malate; D-Alanine; Glycine; L-Arginine; Cys-Gly; Maltose; Maltotriose; D Arabinose; Fe3+; L-Lysine; Ornithine; L-Aspartate; Potassium; L-Proline; Methanol; Butanol; Butanesulfonate; Butyrate (n-C4:0); Benzoate; Calcium; Citrate; Magnesium; Mn2+; Co2+; Zinc; Succinate; Formate; Cold adapted KDO(2)-lipid (A); Oxalate; CO2; Cu2+; O2; L-Glutamate; Cytidine; Diacetyl; Dodecanoate (n-C12:0); Dimethyl sulfide; Dimethyl sulfoxide; Deoxyribose; D-Serine; 1-deoxy-D-xylulose; D-Galacturonate; Ethanolamine; Ethanesulfonate; Ethanol; H2; Fe2+; Enterochelin; Fe-enterobactin; Folate; D-Fructose; Sn-Glycero-3-phosphocholine; Sn-Glycero-3-phosphoethanolamine; Sn-Glycero-3-phospho-1-inositol; Glycerophosphoserine; D-Galactose; L-Galactonate; D-Galactonate; D-Galactarate; D-Gluconate; D-Glucuronate; Beta-1,3/1,4-glucan (Barley, n=6, Glc beta1->3,4 Glc); Beta-1,3/1,4-glucan (Barley, n=4, Glc beta1->3,4 Glc); Glycerol 3-phosphate; Glycine betaine; Glycerol 2-phosphate; Glycerol; Guanosine; Guanine; Hydrogen sulfide; Hexanesulfonate; L-Histidine; L-Homoserine; 4-Hydroxyphenylacetate; Hypoxanthine; Hexanoate (n-C6:0); Taurine; Indole 3 acetaldehyde; L-Idonate; L-Isoleucine; Myo-Inositol; Isethionic acid; Alpha L Arabinan; Lactose; L-Lactate; Laminaribiose; Maltoheptaose; Mannotetraose; Melibiose; L-Methionine; Molybdate; Methanesulfonate; NMN; Nitrite; N Ribosylnicotinamide C11H15N2O5; Nitrate; Oxaloacetate; Undecaprenyl diphosphate galactose-rhamnose-mannose-abequose-acetyl; Phenylacetaldehyde; Phenylacetic acid; Propionate (n-C3:0); Phenylpropanoate; L-Prolinylglycine; Putrescine; Pyruvate; Sulfate; L-Valine; Raffinose; Ribitol; Spermidine; D-Ribose; L-Rhamnose; Salmochelin-S4-Fe-III; Salmochelin-S4; Shikimate; Sulfite; L Sorbose; Sulfoacetate; D-tartrate; Toluene; Trehalose; Thiosulfate; Vanillin.

Boundary reactions, extracellular space, both ways: Vanillate; Xylan (12 backbone units, 3 glcur side chain); Xylan (4 backbone units, 1 glcur side chain); Xylan (8 backbone units, 2 glcur side chain); Xylotriose; D-Xylose; Xylobiose.

Boundary reactions, cytosol, leaves the system: 4-Hydroxy-benzyl alcohol; 5'-deoxyribose; Aminoacetaldehyde; Bis-molybdopterin guanine dinucleotide; Heme O; Siroheme.